Organism: Pyronema omphalodes CBS 100304. Proteins placed by automatic annotation (unreviewed entries).

Sub-pathway: 2-hydroxy-3-oxobutyl phosphate from D-ribulose 5-phosphate
Step 1 of 1: 3,4-dihydroxy-2-butanone-4-phosphate synthase (EC 4.1.99.12). Genes: PCON_10191 (U4L2P8)
  D-ribulose 5-phosphate = (2S)-2-hydroxy-3-oxobutyl phosphate + formate + H(+) [RHEA:18457]

Sub-pathway: riboflavin from 2-hydroxy-3-oxobutyl phosphate and 5-amino-6-(D-ribitylamino)uracil
Step 1 of 2: 6,7-dimethyl-8-ribityllumazine synthase (EC 2.5.1.78). Genes: PCON_13825 (U4LFJ3)
  (2S)-2-hydroxy-3-oxobutyl phosphate + 5-amino-6-(D-ribitylamino)uracil = 6,7-dimethyl-8-(1-D-ribityl)lumazine + phosphate + 2 H2O + H(+) [RHEA:26152]

Pathway: riboflavin biosynthesis (cofactor biosynthesis) in Pyronema omphalodes CBS 100304.
